Organism: Morganella psychrotolerans. Proteins placed by automatic annotation (unreviewed entries).

Other members. Genes: AYY18_02785 (A0A1B8HN54)

Pathway: alginate biosynthesis (glycan biosynthesis) in Morganella psychrotolerans.
